MapMan bin: Secondary metabolism > terpenoids > cycloartenol biosynthesis > squalene epoxidase
Species: Sorghum bicolor
Database: MapMan bin assignment (PLAZA 5.0)
Identifier: 9.1.5.2
Parent bin: Secondary metabolism > terpenoids > cycloartenol biosynthesis

Genes assigned to this bin (1):
- LOC8056854 (squalene monooxygenase)
